One subsystem of Path2Models BMID000000141780, a genome-scale metabolic model of Botryotinia fuckeliana (strain B05.10): 2 reactions and 3 genes.
The model assigns no subsystems; reactions are grouped by the KEGG pathway of their KEGG reaction, so a group may be only a fragment of its pathway. Arrows are two-way because the pipeline did not curate directions.

reaction | equation | compartment | EC | gene rule | PMID
pyruvate:pyruvate acetaldehydetransferase (decarboxylating) | H(+) + 2 pyruvate ⇌ CO(2) + 2-acetyllactate | intracellular | 2.2.1.6, 4.1.3.18 | Bcilv6 or BCIN_11g03040 | -
(2R,3S)-3-methylmalate:NAD+ oxidoreductase | NADH(2-) + CO(2) + 2-oxobutanoate ⇌ D-erythro-3-methylmalate(2-) + NAD(+) | intracellular | 1.1.1.85, 1.1.1.n5 | Bcleu2 | -

Subsystem: C5-Branched dibasic acid metabolism